# Pantothenate and CoA biosynthesis - Edwardsiella tarda
KEGG pathway etd00770
Organism: Edwardsiella tarda (Prokaryotes > Bacteria > Enterobacteria > Edwardsiella)
The steps and any description are KEGG's general ones. This genome's genes are matched to them by orthology.
Class: Metabolism > Metabolism of cofactors and vitamins

[Pantothenate biosynthesis, valine/L-aspartate => pantothenate (module M00119, complete in this genome)]
1) L-Valine <=> 3-Methyl-2-oxobutanoic acid. L-Valine + 2-Oxoglutarate <=> 3-Methyl-2-oxobutanoic acid + L-Glutamate (R01214, EC 2.6.1.42). Catalysed by branched-chain amino acid aminotransferase: ETAF_0063.
2) 3-Methyl-2-oxobutanoic acid => 2-Dehydropantoate. 5,10-Methylenetetrahydrofolate + 3-Methyl-2-oxobutanoic acid + H2O <=> Tetrahydrofolate + 2-Dehydropantoate (R01226, EC 2.1.2.11). Catalysed by 3-methyl-2-oxobutanoate hydroxymethyltransferase: ETAF_0629.
3) 2-Dehydropantoate <=> (R)-Pantoate. (R)-Pantoate + NADP+ <=> 2-Dehydropantoate + NADPH + H+ (R02472, EC 1.1.1.169). Catalysed by 2-dehydropantoate 2-reductase: ETAF_0917.
4) New starting compound: L-Aspartate => beta-Alanine. L-Aspartate <=> beta-Alanine + CO2 (R00489, EC 4.1.1.11). Catalysed by aspartate 1-decarboxylase: ETAF_0627.
5) (R)-Pantoate + beta-Alanine => Pantothenate. ATP + (R)-Pantoate + beta-Alanine <=> AMP + Diphosphate + Pantothenate (R02473, EC 6.3.2.1). Catalysed by pantoate--beta-alanine ligase: ETAF_0628.

[Coenzyme A biosynthesis, pantothenate => CoA (module M00120, complete in this genome)]
1) Pantothenate => D-4'-Phosphopantothenate. ATP + Pantothenate <=> ADP + D-4'-Phosphopantothenate (R03018, EC 2.7.1.33). Catalysed by type I pantothenate kinase: ETAF_0140.
2) D-4'-Phosphopantothenate => (R)-4'-Phosphopantothenoyl-L-cysteine. CTP + D-4'-Phosphopantothenate + L-Cysteine <=> CMP + Diphosphate + (R)-4'-Phosphopantothenoyl-L-cysteine (R04231, EC 6.3.2.5). Catalysed by phosphopantothenoylcysteine decarboxylase / phosphopantothenate---cysteine ligase: ETAF_0038.
3) (R)-4'-Phosphopantothenoyl-L-cysteine => Pantetheine 4'-phosphate. (R)-4'-Phosphopantothenoyl-L-cysteine <=> Pantetheine 4'-phosphate + CO2 (R03269, EC 4.1.1.36). Catalysed by phosphopantothenoylcysteine decarboxylase / phosphopantothenate---cysteine ligase: ETAF_0038.
4) Pantetheine 4'-phosphate <=> Dephospho-CoA. ATP + Pantetheine 4'-phosphate <=> Diphosphate + Dephospho-CoA (R03035, EC 2.7.7.3). Catalysed by pantetheine-phosphate adenylyltransferase: ETAF_0043.
5) Dephospho-CoA => CoA. ATP + Dephospho-CoA <=> ADP + CoA (R00130, EC 2.7.1.24). Catalysed by dephospho-CoA kinase: ETAF_0595.

[Further reactions]
Pantetheine 4'-phosphate <=> Dephospho-CoA. Dephospho-CoA + H2O <=> Pantetheine 4'-phosphate + AMP (R03036, EC 3.6.1.9). Catalysed by nucleoside triphosphate diphosphatase: mazG (ETAF_2447).
CoA + Apo-[acyl-carrier protein] => Acyl-carrier protein + Adenosine 3',5'-bisphosphate. CoA + Apo-[acyl-carrier protein] <=> Adenosine 3',5'-bisphosphate + Acyl-carrier protein (R01625, EC 2.7.8.7). Catalysed by holo-[acyl-carrier protein] synthase: ETAF_2452.
Acyl-carrier protein => Pantetheine 4'-phosphate + Apo-[acyl-carrier protein]. Acyl-carrier protein + H2O <=> Pantetheine 4'-phosphate + Apo-[acyl-carrier protein] (R01623, EC 3.1.4.14). Catalysed by acyl carrier protein phosphodiesterase: ETAF_0889.
Pyruvate => (S)-2-Acetolactate. (S)-2-Acetolactate + CO2 <=> 2 Pyruvate (R00226, EC 2.2.1.6). Catalysed by acetolactate synthase I/II/III large subunit: ETAF_0570, ETAF_0061; acetolactate synthase I/III small subunit: ETAF_0571; acetolactate synthase II small subunit: ETAF_0062.
(S)-2-Acetolactate => (R)-2,3-Dihydroxy-3-methylbutanoate. (R)-2,3-Dihydroxy-3-methylbutanoate + NADP+ <=> (S)-2-Acetolactate + NADPH + H+ (R04439, EC 1.1.1.86). Catalysed by ketol-acid reductoisomerase: ETAF_0067.
(R)-2,3-Dihydroxy-3-methylbutanoate => 3-Methyl-2-oxobutanoic acid. (R)-2,3-Dihydroxy-3-methylbutanoate <=> 3-Methyl-2-oxobutanoic acid + H2O (R04441, EC 4.2.1.9). Catalysed by dihydroxy-acid dehydratase: ETAF_0064.
5,6-Dihydrouracil => 3-Ureidopropionate. 5,6-Dihydrouracil + H2O <=> 3-Ureidopropionate (R02269, EC 3.5.2.2). Catalysed by dihydropyrimidinase: ygeZ (ETAF_2865).
Pantetheine => Pantetheine 4'-phosphate. ATP + Pantetheine <=> ADP + Pantetheine 4'-phosphate (R02971, EC 2.7.1.33). Catalysed by type I pantothenate kinase: ETAF_0140.
N-((R)-Pantothenoyl)-L-cysteine => (R)-4'-Phosphopantothenoyl-L-cysteine. ATP + N-((R)-Pantothenoyl)-L-cysteine <=> ADP + (R)-4'-Phosphopantothenoyl-L-cysteine (R04391, EC 2.7.1.33). Catalysed by type I pantothenate kinase: ETAF_0140.

[Modules complete in this genome]
Valine/isoleucine biosynthesis, pyruvate => valine / 2-oxobutanoate => isoleucine (M00019)
Pantothenate biosynthesis, valine/L-aspartate => pantothenate (M00119)
Coenzyme A biosynthesis, pantothenate => CoA (M00120)
